Organism: Acipenser ruthenus. Proteins placed by automatic annotation (unreviewed entries).

Sub-pathway: creatine from L-arginine and glycine
Step 1 of 2: glycine amidinotransferase (EC 2.1.4.1). Genes: EOD39_19566 (A0A444UXT2)
  L-arginine + glycine = guanidinoacetate + L-ornithine [RHEA:13201]

Pathway: creatine biosynthesis (amine and polyamine biosynthesis) in Acipenser ruthenus.
